Folate biosynthesis in Ferroplasma acidarmanus Fer1
Subsystem of KBase model GCF_000152265.2, a genome-scale metabolic model of Ferroplasma acidarmanus Fer1. It holds 12 reactions and 4 genes.
The model file names no subsystems; reactions are grouped by the subsystem or pathway that their identifiers have in BiGG, VMH, KEGG or MetaCyc, so a group may be only a fragment of its pathway.

1. chorismate:L-glutamine aminotransferase, EC 2.6.1.85
   L-Glutamine + Chorismate <-> L-Glutamate + ADC  (cytosol)
   Genes: FACI_RS05335

2. 7,8-dihydropteroate:L-glutamate ligase (ADP-forming), EC 6.3.2.12, 6.3.2.17
   ATP + L-Glutamate + Dihydropteroate -> ADP + Phosphate + H+ + Dihydrofolate  (cytosol)
   Genes: FACI_RS06540

3. Tetrahydrofolate:L-glutamate gamma-ligase (ADP-forming), EC 6.3.2.17
   ATP + L-Glutamate + Tetrahydrofolate -> ADP + Phosphate + H+ + THF-L-glutamate  (cytosol)
   Genes: FACI_RS06540

4. 4-amino-4-deoxychorismate pyruvate-lyase, EC 4.1.3.38
   ADC -> Pyruvate + H+ + ABEE  (cytosol)

5. 2-amino-4-hydroxy-6-hydroxymethyl-7,8-dihydropteridine-diphosphate:4-aminobenzoate 2-amino-4-hydroxydihydropteridine-6-methenyltransferase, EC 2.5.1.15
   ABEE + 2-Amino-4-hydroxy-6-hydroxymethyl-7-8-dihydropteridinediphosphate -> PPi + H+ + Dihydropteroate  (cytosol)
   Genes: folP [FACI_RS04265]

6. 2-amino-4-hydroxy-6-hydroxymethyl-7,8-dihydropteridine:4-aminobenzoate 2-amino-4-hydroxydihydropteridine-6-methenyltransferase, EC 2.5.1.15
   ABEE + 6-hydroxymethyl dihydropterin <-> H2O + Dihydropteroate  (cytosol)
   Genes: folP [FACI_RS04265]

7. GTP 8,9-hydrolase, EC 3.5.4.16
   H2O + GTP -> Formamidopyrimidine nucleoside triphosphate  (cytosol)
   Genes: folE [FACI_RS08690]

8. formamidopyrimidine nucleoside triphosphate amidohydrolase, EC 3.5.4.16
   H2O + Formamidopyrimidine nucleoside triphosphate <-> Formate + H+ + 2,5-Diaminopyrimidine nucleoside triphosphate  (cytosol)
   Genes: folE [FACI_RS08690]

9. 2,5-Diaminopyrimidine nucleoside triphosphate mutase, EC 3.5.4.16
   2,5-Diaminopyrimidine nucleoside triphosphate <-> 2,5-Diamino-6-(5'-triphosphoryl-3',4'-trihydroxy-2'-oxopentyl)- amino-4-oxopyrimidine  (cytosol)
   Genes: folE [FACI_RS08690]

10. 2-Amino-4-hydroxy-6-(erythro-1,2,3-trihydroxypropyl) dihydropteridine triphosphate hydrolase, EC 3.5.4.16
   2,5-Diamino-6-(5'-triphosphoryl-3',4'-trihydroxy-2'-oxopentyl)- amino-4-oxopyrimidine -> H2O + 7,8-Dihydroneopterin 3'-triphosphate  (cytosol)
   Genes: folE [FACI_RS08690]

11. 2-Amino-4-hydroxy-6-(erythro-1,2,3-trihydroxypropyl) dihydropteridine triphosphate phosphohydrolase (alkaline optimum), EC 3.1.3.1
   3 H2O + 7,8-Dihydroneopterin 3'-triphosphate -> 3 Phosphate + 3 H+ + Dihydroneopterin  (cytosol)

12. 2-amino-4-hydroxy-6-(D-erythro-1,2,3-trihydroxypropyl)-7,8-dihydropteridine glycolaldehyde-lyase, EC 4.1.2.25
   Dihydroneopterin -> Glycolaldehyde + 6-hydroxymethyl dihydropterin  (cytosol)

Genes: folP, folE, FACI_RS05335, FACI_RS06540